Glutathione metabolism in Domibacillus iocasae

Class: Sulfur metabolism. Proteins placed by automatic annotation (unreviewed entries).

Member: gamma-glutamyltransferase (EC 2.3.2.2); glutathione gamma-glutamate hydrolase (EC 3.4.19.13). Genes: BA724_01900 (A0A1E7DRD0)
  an N-terminal (5-L-glutamyl)-[peptide] + an alpha-amino acid = 5-L-glutamyl amino acid + an N-terminal L-alpha-aminoacyl-[peptide] [RHEA:23904]
  glutathione + H2O = L-cysteinylglycine + L-glutamate [RHEA:28807]
  an S-substituted glutathione + H2O = an S-substituted L-cysteinylglycine + L-glutamate [RHEA:59468]
Member: glutathione gamma-glutamate hydrolase (EC 3.4.19.13); gamma-glutamyltransferase (EC 2.3.2.2). Genes: BA724_13560 (A0A1E7DKC9)
  glutathione + H2O = L-cysteinylglycine + L-glutamate [RHEA:28807]
  an N-terminal (5-L-glutamyl)-[peptide] + an alpha-amino acid = 5-L-glutamyl amino acid + an N-terminal L-alpha-aminoacyl-[peptide] [RHEA:23904]
  an S-substituted glutathione + H2O = an S-substituted L-cysteinylglycine + L-glutamate [RHEA:59468]
